L-histidine degradation into L-glutamate in Pseudomonas trivialis

Class: Amino-acid degradation. Proteins placed by automatic annotation (unreviewed entries).

Sub-pathway: N-formimidoyl-L-glutamate from L-histidine
Step 1 of 3: histidine ammonia-lyase (EC 4.3.1.3). Genes: hutH (AA957_12255, A0A0H5AIT4)
  L-histidine = trans-urocanate + NH4(+) [RHEA:21232]
Step 2 of 3: urocanate hydratase (EC 4.2.1.49). Genes: hutU (AA957_12285, A0A0H5A7G0)
  4-imidazolone-5-propanoate = trans-urocanate + H2O [RHEA:13101]
Step 3 of 3: imidazolonepropionase (EC 3.5.2.7). Genes: hutI (AA957_12245, A0A0H5AB55)
  4-imidazolone-5-propanoate + H2O = N-formimidoyl-L-glutamate [RHEA:23660]
